16bestgem Undaria pinnatifida: anandamide biosynthesis I
Organism: Undaria pinnatifida
5 reactions and 26 genes.

reaction | equation | compartment | EC | gene rule | PMID
RXN-20502 | an N-arachidonoyl-phosphatidylethanolamine + H2O → anandamide + a phosphatidate + H+ | cytosol | - | UNPIN0005CG0570 | -
RXN-20514 | a 1-arachidonoyl-2-acyl-sn-glycerol 3-phosphate + H2O → a 1-arachidonoyl-2-acyl-sn-glycerol + phosphate | cytosol | - | (UNPIN0098CG0170) or (UNPIN0187CG0090) or (UNPIN2284CG0010 and UNPIN0522CG0030) or (UNPIN0001CG0550) or (UNPIN0820CG0060) or (UNPIN0156CG0150) | -
diacylglycerol cholinephosphotransferase | a 1-arachidonoyl-2-acyl-sn-glycerol + CDP-choline → a 1-arachidonoyl-2-acyl-sn-glycero-3-phosphocholine + CMP + H+ | cytosol | - | (UNPIN0057CG0250) or (UNPIN0847CG0010) or (UNPIN0089CG0140) or (UNPIN0373CG0160) | -
RXN-20547 | H2O + an N-arachidonoyl-2-lysophosphatidylethanolamine → a 2-lysophosphatidate + anandamide + H+ | cytosol | - | UNPIN0397CG0070 and UNPIN0397CG0080 | -
RXN-20556 | sn-glycero-3-phospho-N-(arachidonoyl)ethanolamine + H2O → anandamide + sn-glycerol 3-phosphate + H+ | cytosol | - | (UNPIN0434CG0140 and UNPIN2721CG0010 and UNPIN1327CG0030 and UNPIN0615CG0010) or (UNPIN0950CG0050) or (UNPIN0002CG0680) or (UNPIN0434CG0140) or (UNPIN2721CG0010 and UNPIN1327CG0030 and UNPIN0615CG0010) or (UNPIN3583CG0010) or (UNPIN0035CG0220) or (UNPIN0780CG0010 and UNPIN3874CG0020 and UNPIN3874CG0030) or (UNPIN0032CG0750) | -